AGORA2 Parabacteroides gordonii DSM 23371: Ubiquinone and other terpenoid-quinone biosynthesis
Organism: Parabacteroides gordonii DSM 23371
18 reactions and 7 genes.
Reactions are grouped by the subsystem they have in other AGORA2 strains.

- 2-Demethylmenaquinone 8 + S-Adenosyl-L-methionine ⇌ S-Adenosyl-L-homocysteine + H+ + Menaquinone 8 in the cytoplasm. S-adenosylmethione:2-demthylmenaquinone methyltransferase (menaquinone 8), encoded by g.207225.CDS.3481 or g.207225.CDS.828.
- S-Adenosyl-L-methionine + Demethylphylloquinone ⇌ S-Adenosyl-L-homocysteine + H+ + phylloquinone in the cytoplasm. 2-heptaprenyl-1,4-naphthoquinone methyltransferase (EC 2.1.1.163) (EC 2.1.1.-), encoded by g.207225.CDS.3481 or g.207225.CDS.828 or g.207225.CDS.3481.
- 4-hydroxybenzoate + all-trans-Octaprenyl diphosphate → 3-Octaprenyl-4-hydroxybenzoate + Diphosphate in the cytoplasm. Hydroxybenzoate octaprenyltransferase (EC 2.5.1.39), no gene assigned.
- 3-Octaprenyl-4-hydroxybenzoate + H+ → 2-Octaprenylphenol + CO2 in the cytoplasm. Octaprenyl-hydroxybenzoate decarboxylase (EC 4.1.1.-), no gene assigned.
- 2-Octaprenylphenol + 2 ATP + 3 H2O + NAD+ → 2-Octaprenyl-6-hydroxyphenol + 2 ADP + 3 H+ + NADH + 2 phosphate in the cytoplasm. 2-Octaprenylphenol hydroxylase (anaerobic), no gene assigned.
- 2-Octaprenyl-6-hydroxyphenol + S-Adenosyl-L-methionine → 2-Octaprenyl-6-methoxyphenol + S-Adenosyl-L-homocysteine + H+ in the cytoplasm. 2-octaprenyl-6-hydroxyphenol methylase (EC 2.1.1.222, 2.1.1.64), no gene assigned.
- 2-Octaprenyl-6-methoxyphenol + 2 ATP + 3 H2O + NAD+ → 2-Octaprenyl-6-methoxy-1,4-benzoquinol + 2 ADP + 3 H+ + NADH + 2 phosphate in the cytoplasm. 2-octaprenyl-6-methoxyphenol hydroxylase (anaerobic) (EC 1.14.13.-), no gene assigned.
- 2-Octaprenyl-6-methoxy-1,4-benzoquinol + S-Adenosyl-L-methionine → 2-Octaprenyl-3-methyl-6-methoxy- 1,4-benzoquinol + S-Adenosyl-L-homocysteine + H+ in the cytoplasm. 2-Octaprenyl-6-methoxy-benzoquinol methylase (EC 2.1.1.201), no gene assigned.
- 2-Octaprenyl-3-methyl-6-methoxy- 1,4-benzoquinol + 2 ATP + 3 H2O + NAD+ → 2-Octaprenyl-3-methyl-5-hydroxy-6-methoxy-1,4-benzoquinol + 2 ADP + 3 H+ + NADH + 2 phosphate in the cytoplasm. 2-Octaprenyl-3-methyl-6-methoxy-1,4-benzoquinol hydroxylase (anaerobic) (EC 1.14.13.-), no gene assigned.
- 2-Octaprenyl-3-methyl-5-hydroxy-6-methoxy-1,4-benzoquinol + S-Adenosyl-L-methionine → S-Adenosyl-L-homocysteine + H+ + Ubiquinol-8 in the cytoplasm. 3-Dimethylubiquinonol 3-methyltransferase (EC 2.1.1.64), no gene assigned.
- chorismate ⇌ Isochorismate in the cytoplasm. isochorismate synthase (EC 5.4.99.6), encoded by g.207225.CDS.415 or g.207225.CDS.415 or g.207225.CDS.415.
- 2-Oxoglutarate + H+ + Isochorismate → 2-Succinyl-5-enolpyruvyl-6-hydroxy-3-cyclohexene-1-carboxylate + CO2 in the cytoplasm. 2-succinyl-5-enolpyruvyl-6-hydroxy-3-cyclohexene-1-carboxylic-acid synthase (EC 2.2.1.9), encoded by g.207225.CDS.71.
- 2-Succinyl-5-enolpyruvyl-6-hydroxy-3-cyclohexene-1-carboxylate → 2-Succinyl-6-hydroxy-2,4-cyclohexadiene-1-carboxylate + Pyruvate in the cytoplasm. 2-succinyl-6-hydroxy-2,4-cyclohexadiene-1-carboxylate synthase (EC 4.2.99.20), no gene assigned.
- 2-Succinyl-6-hydroxy-2,4-cyclohexadiene-1-carboxylate → H2O + o-Succinylbenzoate in the cytoplasm. O-succinylbenzoate-CoA synthase (EC 4.2.1.-), encoded by g.207225.CDS.837.
- ATP + CoA + o-Succinylbenzoate → AMP + Diphosphate + O-Succinylbenzoyl-CoA in the cytoplasm. o-succinylbenzoate-CoA ligase (EC 6.2.1.26), no gene assigned.
- O-Succinylbenzoyl-CoA → CoA + 1,4-Dihydroxy-2-naphthoate in the cytoplasm. naphthoate synthase (EC 4.1.3.36), encoded by g.207225.CDS.526.
- 1,4-Dihydroxy-2-naphthoate + Phytyl diphosphate ⇌ CO2 + Demethylphylloquinone + H+ + Diphosphate in the cytoplasm. 1,4-dihydroxy-2-naphthoate octaprenyltransferase (EC 2.5.1.74), encoded by g.207225.CDS.3484.
- 1,4-Dihydroxy-2-naphthoate + H+ + all-trans-Octaprenyl diphosphate → 2-Demethylmenaquinol 8 + CO2 + Diphosphate in the cytoplasm. 1,4-dihydroxy-2-naphthoate octaprenyltransferase (EC 2.5.1.74), encoded by g.207225.CDS.3484.